Cell cycle organisation > organellar DNA replication > genome stability maintenance > RecA-activity effector (RadA)
Digitaria exilis, MapMan bin assignment (PLAZA 5.0)

Identifier: 13.5.8.4
Parent bin: Cell cycle organisation > organellar DNA replication > genome stability maintenance

Genes assigned to this bin (2):
- Dexi4A01G0003690
- Dexi4B01G0003800
